Pyrimidine metabolism in Equus caballus
Subsystem of Path2Models BMID000000140317, a genome-scale metabolic model of Equus caballus. It holds 82 reactions and 101 genes.
The model assigns no subsystems; reactions are grouped by the KEGG pathway of their KEGG reaction, so a group may be only a fragment of its pathway. Arrows are two-way because the pipeline did not curate directions.

1. Orotidine-5'-phosphate:diphosphate phospho-alpha-D-ribosyl-transferase, EC 2.4.2.10
   orotate + 5-phosphoribosyl diphosphate <=> diphosphate(3-) + orotidine 5'-phosphate(3-)  (intracellular)
   Genes: UMPS

2. orotidine-5'-phosphate carboxy-lyase (UMP-forming), EC 4.1.1.23
   H(+) + orotidine 5'-phosphate(3-) <=> CO(2) + UMP(2-)  (intracellular)
   Genes: UMPS

3. N-Carbamoyl-beta-alanine amidohydrolase, EC 3.5.1.6
   2 H(+) + H2O + N-carbamoyl-beta-alaninate <=> CO(2) + beta-alanine zwitterion + NH4(+)  (intracellular)
   Genes: UPB1

4. 3-Ureidoisobutyrate amidohydrolase, EC 3.5.1.6
   2 H(+) + 3-ureido-isobutyrate + H2O <=> CO(2) + NH4(+) + 3-aminoisobutyric acid  (intracellular)
   Genes: UPB1

5. UTP:ammonia ligase (ADP-forming), EC 6.3.4.2
   2 H(+) + CTP(3-) + ADP + phosphate <=> UTP (3-) + NH4(+) + ATP  (intracellular)
   Genes: CTPS1 or CTPS2

6. Cytidine aminohydrolase, EC 3.5.4.5
   H(+) + H2O + cytidine <=> NH4(+) + uridine  (intracellular)
   Genes: CDA

7. dCMP aminohydrolase, EC 3.5.4.12, 3.5.4.14
   H(+) + H2O + dCMP(2-) <=> NH4(+) + dUMP  (intracellular)
   Genes: DCTD

8. dUTP nucleotidohydrolase, EC 3.6.1.19, 3.6.1.23
   H2O + dUTP(3-) <=> H(+) + diphosphate(3-) + dUMP  (intracellular)
   Genes: DUT or ITPA

9. ATP:dUMP phosphotransferase, EC 2.7.4.14, 2.7.4.22, 2.7.4.25, 2.7.4.4, 2.7.4.9, 2.7.4.-
   dUDP + ADP <=> dUMP + ATP  (intracellular)
   Genes: DTYMK

10. ATP:deoxyuridine 5'-phosphotransferase, EC 2.7.1.21, 2.7.1.76
   H(+) + dUMP + ADP <=> ATP + 2'-deoxyuridine  (intracellular)
   Genes: TK1 or TK2

11. Deoxycytidine aminohydrolase, EC 3.5.4.14, 3.5.4.5
   H(+) + H2O + 2'-deoxycytidine <=> NH4(+) + 2'-deoxyuridine  (intracellular)
   Genes: CDA

12. deoxyuridine:orthophosphate 2-deoxy-D-ribosyltransferase, EC 2.4.2.1, 2.4.2.2, 2.4.2.23, 2.4.2.4
   2'-deoxyuridine + phosphate <=> uracil + 2-deoxy-alpha-D-ribose 1-phosphate(2-)  (intracellular)
   Genes: LOC100058685 or LOC100058767 or LOC100072592 or TYMP

13. thymidine:phosphate deoxy-alpha-D-ribosyltransferase, EC 2.4.2.2, 2.4.2.4
   thymidine + phosphate <=> thymine + 2-deoxy-alpha-D-ribose 1-phosphate(2-)  (intracellular)
   Genes: TYMP

14. 5,6-Dihydrothymine:NADP+ oxidoreductase, EC 1.3.1.2
   H(+) + thymine + NADPH <=> NADP(+) + 5,6-dihydrothymine  (intracellular)
   Genes: DPYD

15. 5,6-Dihydrothymine amidohydrolase, EC 3.5.2.2
   H2O + 5,6-dihydrothymine <=> H(+) + 3-ureido-isobutyrate  (intracellular)
   Genes: DPYS

16. 5,6-Dihydrothymine:NAD+ oxidoreductase, EC 1.3.1.1
   H(+) + NADH(2-) + thymine <=> 5,6-dihydrothymine + NAD(+)  (intracellular)
   Genes: DPYD

17. (S)-dihydroorotate:NAD+ oxidoreductase, EC 1.3.1.14, 1.3.3.2, 1.3.99.11
   H(+) + NADH(2-) + orotate <=> (S)-dihydroorotate + NAD(+)  (intracellular)
   Genes: DHODH

18. (S)-dihydroorotate amidohydrolase, EC 3.5.2.3
   H2O + (S)-dihydroorotate <=> H(+) + N-carbamoyl-L-aspartate(2-)  (intracellular)
   Genes: CAD

19. carbamoyl-phosphate:L-aspartate carbamoyltransferase, EC 2.1.3.2
   H(+) + N-carbamoyl-L-aspartate(2-) + phosphate <=> carbamoyl phosphate(2-) + L-aspartate(1-)  (intracellular)
   Genes: CAD

20. hydrogen-carbonate:L-glutamine amido-ligase (ADP-forming, carbamate-phosphorylating), EC 6.3.5.5
   H2O + 2 ATP + L-glutamine zwitterion + bicarbonate <=> 2 H(+) + carbamoyl phosphate(2-) + 2 ADP + L-glutamate + phosphate  (intracellular)
   Genes: CAD

21. UTP:L-glutamine amido-ligase (ADP-forming), EC 6.3.4.2
   2 H(+) + CTP(3-) + ADP + L-glutamate + phosphate <=> UTP (3-) + H2O + ATP + L-glutamine zwitterion  (intracellular)
   Genes: CTPS1 or CTPS2

22. UTP:RNA uridylyltransferase, EC 2.7.7.48, 2.7.7.52, 2.7.7.6
   diphosphate(3-) + A 3'-phosphopolynucleotide <=> UTP (3-) + A 3'-phosphopolynucleotide  (intracellular)
   Genes: POLR2I or POLR1B or POLR2C or POLR1F or POLR2B or POLR3B or POLR2F or POLR1C or POLR3H or POLR1H or POLR3D or POLR3E or POLR2H or POLR2J or POLR3F or POLR2G or POLR3G or POLR3C or POLR2E or POLR1E or POLR1A or POLR2D or POLR2A or POLR3A or POLR3GL or POLR1D or LOC100629865 or POLR3K or POLR2K

23. polyribonucleotide:phosphate uridylyltransferase, EC 2.7.7.8
   UDP + A 3'-phosphopolynucleotide <=> A 3'-phosphopolynucleotide + phosphate  (intracellular)
   Genes: PNPT1

24. CTP:RNA cytidylyltransferase (DNA-directed), EC 2.7.7.48, 2.7.7.6
   A 3'-phosphopolynucleotide + CTP(3-) <=> diphosphate(3-) + A 3'-phosphopolynucleotide  (intracellular)
   Genes: POLR2I or POLR1B or POLR2C or POLR1F or POLR2B or POLR3B or POLR2F or POLR1C or POLR3H or POLR1H or POLR3D or POLR3E or POLR2H or POLR2J or POLR3F or POLR2G or POLR3G or POLR3C or POLR2E or POLR1E or POLR1A or POLR2D or POLR2A or POLR3A or POLR3GL or POLR1D or LOC100629865 or POLR3K or POLR2K

25. polyribonucleotide:phosphate cytidylyltransferase, EC 2.7.7.8
   CDP + A 3'-phosphopolynucleotide <=> A 3'-phosphopolynucleotide + phosphate  (intracellular)
   Genes: PNPT1

26. UMP:diphosphate phospho-alpha-D-ribosyltransferase, EC 2.4.2.9
   uracil + 5-phosphoribosyl diphosphate <=> diphosphate(3-) + UMP(2-)  (intracellular)
   Genes: UPRT

27. Deoxycytidine triphosphate:DNA deoxynucleotidyltransferase (DNA-directed), EC 2.7.7.7
   diphosphate(3-) + DNA <=> dCTP(3-) + DNA  (intracellular)
   Genes: POLE3 or POLA2 or POLD3 or POLA1 or POLD1 or PRIM2 or POLD4 or POLE or POLE2 or POLE4 or PRIM1 or POLD2 or 100630012 or POLG or POLG2

28. dCTP:uridine 5'-phosphotransferase, EC 2.7.1.48
   2 H(+) + dCDP + UMP(2-) <=> uridine + dCTP(3-)  (intracellular)
   Genes: UCK2 or UCK1

29. dCTP:cytidine 5'-phosphotransferase, EC 2.7.1.48
   2 H(+) + CMP + dCDP <=> cytidine + dCTP(3-)  (intracellular)
   Genes: UCK2 or UCK1

30. ATP:cytidine 5'-phosphotransferase, EC 2.7.1.-, 2.7.1.48, 2.7.1.76
   H(+) + CMP + ADP <=> ATP + cytidine  (intracellular)
   Genes: UCK2 or UCK1

31. UTP:cytidine 5'-phosphotransferase, EC 2.7.1.48
   2 H(+) + UDP + CMP <=> UTP (3-) + cytidine  (intracellular)
   Genes: UCK2 or UCK1

32. GTP:cytidine 5'-phosphotransferase, EC 2.7.1.-, 2.7.1.48
   H(+) + cytidine + GTP <=> H(+) + GDP(2-) + CMP  (intracellular)
   Genes: UCK2 or UCK1

33. GTP:uridine 5'-phosphotransferase, EC 2.7.1.48
   H(+) + uridine + GTP <=> H(+) + GDP(2-) + UMP(2-)  (intracellular)
   Genes: UCK2 or UCK1

34. ATP:UMP phosphotransferase, EC 2.7.4.14, 2.7.4.22, 2.7.4.25, 2.7.4.4
   UDP + ADP <=> ATP + UMP(2-)  (intracellular)
   Genes: CMPK1

35. UDP phosphohydrolase, EC 3.1.3.31, 3.6.1.15, 3.6.1.22, 3.6.1.42, 3.6.1.5, 3.6.1.6, 3.6.1.9, 3.6.4.9
   UDP + H2O <=> H(+) + UMP(2-) + phosphate  (intracellular)
   Genes: ENTPD4 or ENTPD5 or ENTPD6 or CANT1 or ENTPD8 or ENTPD3 or ENTPD1

36. ATP:uridine 5'-phosphotransferase, EC 2.7.1.48
   H(+) + ADP + UMP(2-) <=> uridine + ATP  (intracellular)
   Genes: UCK2 or UCK1

37. UTP:uridine 5'-phosphotransferase, EC 2.7.1.48
   2 H(+) + UDP + UMP(2-) <=> UTP (3-) + uridine  (intracellular)
   Genes: UCK2 or UCK1

38. ITP:uridine 5'-phosphotransferase, EC 2.7.1.48
   2 H(+) + UMP(2-) + IDP <=> uridine + ITP(3-)  (intracellular)
   Genes: UCK2 or UCK1

39. ITP:cytidine 5'-phosphotransferase, EC 2.7.1.48
   2 H(+) + CMP + IDP <=> cytidine + ITP(3-)  (intracellular)
   Genes: UCK2 or UCK1

40. dATP:cytidine 5'-phosphotransferase, EC 2.7.1.48
   H(+) + CMP + dADP <=> dATP + cytidine  (intracellular)
   Genes: UCK2 or UCK1

41. dGTP:cytidine 5'-phosphotransferase, EC 2.7.1.48
   2 H(+) + CMP + dGDP <=> cytidine + dGTP(3-)  (intracellular)
   Genes: UCK2 or UCK1

42. dTTP:cytidine 5'-phosphotransferase, EC 2.7.1.48
   2 H(+) + dTDP + CMP <=> cytidine + dTTP(3-)  (intracellular)
   Genes: UCK2 or UCK1

43. dUTP:cytidine 5'-phosphotransferase, EC 2.7.1.48
   2 H(+) + CMP + dUDP <=> cytidine + dUTP(3-)  (intracellular)
   Genes: UCK2 or UCK1

44. Cytidine-5'-monophosphate phosphohydrolase, EC 3.1.3.1, 3.1.3.2, 3.1.3.5
   H2O + CMP <=> cytidine + phosphate  (intracellular)
   Genes: NT5M or NT5C1A or NT5C3A or NT5C1B or NT5C or NT5C3B or NT5C2 or NT5E

45. dUTP:uridine 5'-phosphotransferase, EC 2.7.1.48
   2 H(+) + dUDP + UMP(2-) <=> uridine + dUTP(3-)  (intracellular)
   Genes: UCK2 or UCK1

46. ATP:dUDP phosphotransferase, EC 2.7.4.6
   H(+) + ATP + dUDP <=> dUTP(3-) + ADP  (intracellular)
   Genes: NME7 or NME5 or NME6 or NME1 or NME2

47. dATP:uridine 5'-phosphotransferase, EC 2.7.1.48
   H(+) + dADP + UMP(2-) <=> dATP + uridine  (intracellular)
   Genes: UCK2 or UCK1

48. dGTP:uridine 5'-phosphotransferase, EC 2.7.1.48
   2 H(+) + dGDP + UMP(2-) <=> uridine + dGTP(3-)  (intracellular)
   Genes: UCK2 or UCK1

49. dTTP:uridine 5'-phosphotransferase, EC 2.7.1.48
   2 H(+) + dTDP + UMP(2-) <=> uridine + dTTP(3-)  (intracellular)
   Genes: UCK2 or UCK1

50. deoxythymidine triphosphate:DNA deoxynucleotidyltransferase (DNA-directed), EC 2.7.7.7
   diphosphate(3-) + DNA <=> dTTP(3-) + DNA  (intracellular)
   Genes: POLE3 or POLA2 or POLD3 or POLA1 or POLD1 or PRIM2 or POLD4 or POLE or POLE2 or POLE4 or PRIM1 or POLD2 or 100630012 or POLG or POLG2

51. ATP:dTDP phosphotransferase, EC 2.7.4.6
   H(+) + dTDP + ATP <=> dTTP(3-) + ADP  (intracellular)
   Genes: NME7 or NME5 or NME6 or NME1 or NME2

52. dTTP nucleotidohydrolase, EC 3.6.1.15, 3.6.1.39, 3.6.1.5
   H2O + dTTP(3-) <=> H(+) + dTDP + phosphate  (intracellular)
   Genes: ENTPD8 or ENTPD3 or ENTPD1

53. ATP:dTMP phosphotransferase, EC 2.7.4.12, 2.7.4.9
   dTDP + ADP <=> dTMP + ATP  (intracellular)
   Genes: DTYMK

54. 5,10-Methylenetetrahydrofolate:dUMP C-methyltransferase, EC 2.1.1.45
   (6R)-5,10-methylenetetrahydrofolate + dUMP <=> dTMP + dihydrofolate(2-)  (intracellular)
   Genes: TYMS

55. dTDP phosphohydrolase, EC 3.1.3.2, 3.6.1.15, 3.6.1.5
   dTDP + H2O <=> H(+) + dTMP + phosphate  (intracellular)
   Genes: ENTPD8 or ENTPD3 or ENTPD1

56. Thymidylate 5'-phosphohydrolase, EC 3.1.3.35, 3.1.3.5
   H2O + dTMP <=> thymidine + phosphate  (intracellular)
   Genes: NT5M or NT5C1A or NT5C3A or NT5C1B or NT5C or NT5C3B or NT5C2 or NT5E

57. ATP:thymidine 5'-phosphotransferase, EC 2.7.1.21
   H(+) + dTMP + ADP <=> ATP + thymidine  (intracellular)
   Genes: TK1 or TK2

58. Uridine 5'-monophosphate phosphohydrolase, EC 3.1.3.1, 3.1.3.2, 3.1.3.25, 3.1.3.31, 3.1.3.5, 3.1.4.16
   H2O + UMP(2-) <=> uridine + phosphate  (intracellular)
   Genes: NT5M or NT5C1A or NT5C3A or NT5C1B or NT5C or NT5C3B or NT5C2 or NT5E

59. Uridine:phosphate alpha-D-ribosyltransferase, EC 2.4.2.2, 2.4.2.3
   uridine + phosphate <=> uracil + alpha-D-ribose 1-phosphate(2-)  (intracellular)
   Genes: UPP1

60. 5,6-Dihydrouracil:NADP+ oxidoreductase, EC 1.3.1.1, 1.3.1.2
   H(+) + uracil + NADPH <=> NADP(+) + 5,6-dihydrouracil  (intracellular)
   Genes: DPYD

61. 5,6-Dihydrouracil amidohydrolase, EC 3.5.2.2
   H2O + 5,6-dihydrouracil <=> H(+) + N-carbamoyl-beta-alaninate  (intracellular)
   Genes: DPYS

62. 5,6-Dihydrouracil:NAD+ oxidoreductase, EC 1.3.1.1
   H(+) + NADH(2-) + uracil <=> 5,6-dihydrouracil + NAD(+)  (intracellular)
   Genes: DPYD

63. NADPH:oxidized-thioredoxin oxidoreductase, EC 1.6.4.5, 1.8.1.9
   H(+) + thioredoxin disulfide + NADPH <=> thioredoxin + NADP(+)  (intracellular)
   Genes: TXNRD2 or TXNRD3 or TXNRD1

64. 2'-Deoxyuridine 5'-diphosphate:oxidized-thioredoxin 2'-oxidoreductase, EC 1.17.4.1
   thioredoxin + UDP <=> thioredoxin disulfide + H2O + dUDP  (intracellular)
   Genes: RRM1 or RRM2B or RRM2

65. 2'-Deoxycytidine diphosphate:oxidized-thioredoxin 2'-oxidoreductase, EC 1.17.4.1
   thioredoxin + CDP <=> thioredoxin disulfide + H2O + dCDP  (intracellular)
   Genes: RRM1 or RRM2B or RRM2

66. ATP:dCDP phosphotransferase, EC 2.7.4.6
   H(+) + ATP + dCDP <=> dCTP(3-) + ADP  (intracellular)
   Genes: NME7 or NME5 or NME6 or NME1 or NME2

67. dCTP nucleotidohydrolase, EC 3.6.1.12
   H2O + dCTP(3-) <=> H(+) + diphosphate(3-) + dCMP(2-)  (intracellular)
   Genes: DCTPP1

68. ATP:dCMP phosphotransferase, EC 2.7.4.14, 2.7.4.25, 2.7.4.-
   dCDP + ADP <=> dCMP(2-) + ATP  (intracellular)
   Genes: CMPK1 or DCTPP1

69. ATP:deoxycitidine 5'-phosphotransferase, EC 2.7.1.145, 2.7.1.21, 2.7.1.74, 2.7.1.76
   H(+) + dCMP(2-) + ADP <=> ATP + 2'-deoxycytidine  (intracellular)
   Genes: DCK

70. 2'-Deoxycytidine 5'-monophosphate phosphohydrolase, EC 3.1.3.-, 3.1.3.5
   H2O + dCMP(2-) <=> 2'-deoxycytidine + phosphate  (intracellular)
   Genes: NT5M or NT5C1A or NT5C3A or NT5C1B or NT5C or NT5C3B or NT5C2 or NT5E

71. dCDP nucleotidohydrolase, EC 3.6.1.12, 3.6.1.15, 3.6.1.19, 3.6.1.6, 3.6.1.9
   H2O + dCDP <=> H(+) + dCMP(2-) + phosphate  (intracellular)
   Genes: DCTPP1 or CMPK1

72. Uridine triphosphate pyrophosphohydrolase, EC 3.1.3.31, 3.1.4.1, 3.6.1.19, 3.6.1.23, 3.6.1.8, 3.6.1.9
   H(+) + diphosphate(3-) + UMP(2-) <=> UTP (3-) + H2O  (intracellular)
   Genes: ITPA

73. ATP:UDP phosphotransferase, EC 2.7.4.6
   H(+) + UDP + ATP <=> UTP (3-) + ADP  (intracellular)
   Genes: NME7 or NME5 or NME6 or NME1 or NME2

74. UTP phosphohydrolase, EC 3.1.3.31, 3.1.3.8, 3.6.1.15, 3.6.1.28, 3.6.1.3, 3.6.1.39, 3.6.1.5, 3.6.1.6, 3.6.1.9, 3.6.3.44, 3.6.4.1, 3.6.4.12, 3.6.4.13, 3.6.4.2, 3.6.4.8, 3.6.4.9
   H(+) + H(+) + UDP + phosphate <=> UTP (3-) + H2O  (intracellular)
   Genes: ENTPD8 or ENTPD3 or ENTPD1

75. P1,P4-bis(5'-uridyl)-tetraphosphate uridylohydrolase, EC 3.6.1.17
   H2O + UppppU <=> H(+) + UTP (3-) + UMP(2-)  (intracellular)
   Genes: NUDT2

76. UDP-glucose glucophosphohydrolase, EC 3.6.1.45, 3.6.1.8, 3.6.1.9
   H2O + UDP-D-glucose(2-) <=> 2 H(+) + UMP(2-) + alpha-D-glucose 1-phosphate(2-)  (intracellular)
   Genes: ENPP3 or ENPP1

77. (S)-dihydroorotate:quinone oxidoreductase, EC 1.3.5.2
   orotate + a quinol <=> a quinone + (S)-dihydroorotate  (intracellular)
   Genes: DHODH

78. (S)-dihydroorotate:fumarate oxidoreductase, EC 1.3.98.1
   orotate + succinate(2-) <=> (S)-dihydroorotate + fumarate(2-)  (intracellular)
   Genes: DHODH

79. CTP phosphohydrolase, EC 3.1.3.2, 3.1.3.8, 3.1.4.16, 3.1.4.37, 3.6.1.15, 3.6.1.28, 3.6.1.3, 3.6.1.5, 3.6.1.6, 3.6.1.9, 3.6.3.44, 3.6.4.1, 3.6.4.12, 3.6.4.13, 3.6.4.2, 3.6.4.8, 3.6.4.9
   H2O + CTP(3-) <=> H(+) + CDP + phosphate  (intracellular)
   Genes: ENTPD8 or ENTPD3 or ENTPD1

80. ATP:CDP phosphotransferase, EC 2.7.4.3, 2.7.4.6
   H(+) + CDP + ATP <=> CTP(3-) + ADP  (intracellular)
   Genes: NME7 or NME5 or NME6 or NME1 or NME2

81. CDP phosphohydrolase, EC 3.1.3.2, 3.1.3.31, 3.1.4.16, 3.1.4.37, 3.6.1.15, 3.6.1.5, 3.6.1.6, 3.6.1.9, 3.6.4.9
   H2O + CDP <=> H(+) + CMP + phosphate  (intracellular)
   Genes: ENTPD8 or ENTPD3 or ENTPD1

82. ATP:CMP phosphotransferase, EC 2.7.4.14, 2.7.4.25, 2.7.4.3
   CDP + ADP <=> ATP + CMP  (intracellular)
   Genes: CMPK1

Genes: RRM1, RRM2B, RRM2, CAD, UMPS, PNPT1, POLR2I, POLR1B, POLR2C, POLR1F, POLR2B, POLR3B, POLR2F, POLR1C, POLR3H, POLR1H, POLR3D, POLR3E, POLR2H, POLR2J, POLR3F, POLR2G, POLR3G, POLR3C, POLR2E, POLR1E, POLR1A, POLR2D, POLR2A, POLR3A, POLR3GL, POLR1D, LOC100629865, POLR3K, POLR2K, NME7, NME5, NME6, NME1, NME2, CMPK1, CTPS1, CTPS2, ENTPD8, ENTPD3, ENTPD1, ENTPD4, ENTPD5, ENTPD6, CANT1, UPRT, UCK2, UCK1, NT5M, NT5C1A, NT5C3A, NT5C1B, NT5C, NT5C3B, NT5C2, NT5E, UPP1, DPYD, DPYS, UPB1, CDA, TXNRD2, TXNRD3, TXNRD1, POLE3, POLA2, POLD3, POLA1, POLD1, PRIM2, POLD4, POLE, POLE2, POLE4, PRIM1, POLD2, 100630012, POLG, POLG2, DCTPP1, DCK, DCTD, DUT, ITPA, DTYMK, TK1, TK2, LOC100058685, LOC100058767, LOC100072592, TYMP, TYMS, DHODH, NUDT2, ENPP3, ENPP1